Complex: Predicted complex CALHM5-GSS-PDXP-PGP and others
Organism: Homo sapiens
Complex Portal accession: CPX-25449

Components:
PGP (Phosphoglycolate phosphatase, UniProt A6NDG6)
GSS (Glutathione synthetase, UniProt P48637)
CALHM5 (Calcium homeostasis modulator protein 5, UniProt Q8N5C1)
ZDHHC16 (Palmitoyltransferase ZDHHC16, UniProt Q969W1)
PDXP (Chronophin, UniProt Q96GD0)
SEC22A (Vesicle-trafficking protein SEC22a, UniProt Q96IW7)

hu.MAP: huMAP3_11408.1
Evidence: machine learning method evidence used in automatic assertion (ECO:0008004)